Organism: Pseudomonas viridiflava ICMP 13104. Proteins placed by automatic annotation (unreviewed entries).

Sub-pathway: FMN from riboflavin (ATP route)
Step 1 of 1: riboflavin kinase (EC 2.7.1.26); FAD synthase (EC 2.7.7.2). Genes: AO067_07815 (A0A0W0H4G5)
  riboflavin + ATP = FMN + ADP + H(+) [RHEA:14357]
  FMN + ATP + H(+) = FAD + diphosphate [RHEA:17237]

Pathway: FMN biosynthesis (cofactor biosynthesis) in Pseudomonas viridiflava ICMP 13104.
